A KEGG organism pathway
Organism: Actinomadura welshii (Prokaryotes > Bacteria > Actinomycetota > Actinomadura)
Derived from the reference map by orthology, which does not show that the pathway is active here.

Genes
  ACN3XK_48405: exodeoxyribonuclease III [K01142; EC 3.1.11.2]
  ACN3XK_49000: exodeoxyribonuclease III [K01142; EC 3.1.11.2]
  ACN3XK_39150: deoxyribonuclease IV [K01151; EC 3.1.21.2]
  ACN3XK_40920: deoxyribonuclease IV [K01151; EC 3.1.21.2]
  ACN3XK_63740: deoxyribonuclease IV [K01151; EC 3.1.21.2]
  ACN3XK_63970: deoxyribonuclease IV [K01151; EC 3.1.21.2]
  ACN3XK_13885: DNA-3-methyladenine glycosylase I [K01246; EC 3.2.2.20]
  ACN3XK_14100: DNA-3-methyladenine glycosylase I [K01246; EC 3.2.2.20]
  ligA (ACN3XK_28235): (GenBank) NAD-dependent DNA ligase LigA [K01972; EC 6.5.1.2]
  ligA (ACN3XK_28480): (GenBank) NAD-dependent DNA ligase LigA [K01972; EC 6.5.1.2]
  ligA (ACN3XK_45140): (GenBank) NAD-dependent DNA ligase LigA [K01972; EC 6.5.1.2]
  ligA (ACN3XK_46105): (GenBank) NAD-dependent DNA ligase LigA [K01972; EC 6.5.1.2]
  polA (ACN3XK_25445): (GenBank) DNA polymerase I [K02335; EC 2.7.7.7]
  polA (ACN3XK_38165): (GenBank) DNA polymerase I [K02335; EC 2.7.7.7]
  polA (ACN3XK_39915): (GenBank) DNA polymerase I [K02335; EC 2.7.7.7]
  ACN3XK_59045: A\/G-specific adenine glycosylase [K03575; EC 3.2.2.31]
  ACN3XK_59845: A\/G-specific adenine glycosylase [K03575; EC 3.2.2.31]
  ACN3XK_42340: uracil-DNA glycosylase [K03648; EC 3.2.2.27]
  ACN3XK_44025: uracil-DNA glycosylase [K03648; EC 3.2.2.27]
  ACN3XK_50110: uracil-DNA glycosylase [K03648; EC 3.2.2.27]
  ACN3XK_50805: uracil-DNA glycosylase [K03648; EC 3.2.2.27]
  mug (ACN3XK_20185): (GenBank) G\/U mismatch-specific DNA glycosylase [K03649; EC 3.2.2.28]
  mug (ACN3XK_22450): (GenBank) G\/U mismatch-specific DNA glycosylase [K03649; EC 3.2.2.28]
  ACN3XK_34195: DNA-3-methyladenine glycosylase [K03652; EC 3.2.2.21]
  ACN3XK_34785: DNA-3-methyladenine glycosylase [K03652; EC 3.2.2.21]
  ACN3XK_29375: Fpg\/Nei family DNA glycosylase [K05522; EC 3.2.2.-, 4.2.99.18]
  ACN3XK_30315: Fpg\/Nei family DNA glycosylase [K05522; EC 3.2.2.-, 4.2.99.18]
  ACN3XK_42235: Fpg\/Nei family DNA glycosylase [K05522; EC 3.2.2.-, 4.2.99.18]
  ACN3XK_43920: DNA-formamidopyrimidine glycosylase family protein [K05522; EC 3.2.2.-, 4.2.99.18]
  ACN3XK_00310: Fpg\/Nei family DNA glycosylase [K10563; EC 3.2.2.23, 4.2.99.18]
  ACN3XK_00895: Fpg\/Nei family DNA glycosylase [K10563; EC 3.2.2.23, 4.2.99.18]
  mutM (ACN3XK_44655): (GenBank) bifunctional DNA-formamidopyrimidine glycosylase\/DNA-(apurinic or apyrimidinic site) lyase [K10563; EC 3.2.2.23, 4.2.99.18]
  mutM (ACN3XK_45540): (GenBank) bifunctional DNA-formamidopyrimidine glycosylase\/DNA-(apurinic or apyrimidinic site) lyase [K10563; EC 3.2.2.23, 4.2.99.18]
  nth (ACN3XK_62685): (GenBank) endonuclease III [K10773; EC 3.2.2.-, 4.2.99.18]
  nth (ACN3XK_62790): (GenBank) endonuclease III [K10773; EC 3.2.2.-, 4.2.99.18]
  ACN3XK_63190: AlkA N-terminal domain-containing protein [K13529; EC 3.2.2.21]
  ACN3XK_63505: AlkA N-terminal domain-containing protein [K13529; EC 3.2.2.21]
  ACN3XK_09565: UdgX family uracil-DNA binding protein [K21929; EC 3.2.2.27]
  ACN3XK_10315: UdgX family uracil-DNA binding protein [K21929; EC 3.2.2.27]
  ACN3XK_11730: uracil-DNA glycosylase [K21929; EC 3.2.2.27]
  ACN3XK_12785: uracil-DNA glycosylase [K21929; EC 3.2.2.27]

The pathway described above: Base excision repair - Actinomadura welshii
KEGG pathway aws03410
Class: Genetic Information Processing > Replication and repair

Base excision repair (BER) is the predominant DNA damage repair pathway for the processing of small base lesions, derived from oxidation and alkylation damages. BER is normally defined as DNA repair initiated by lesion-specific DNA glycosylases and completed by either of the two sub-pathways: short-patch BER where only one nucleotide is replaced and long-patch BER where 2-13 nucleotides are replaced. Each sub-pathway of BER relies on the formation of protein complexes that assemble at the site of the DNA lesion and facilitate repair in a coordinated fashion. This process of complex formation appears to provide an increase in specificity and efficiency to the BER pathway, thereby facilitating the maintenance of genome integrity by preventing the accumulation of highly toxic repair intermediates.
